Organism: Acinetobacter guerrae. Proteins placed by automatic annotation (unreviewed entries).

Sub-pathway: IMP from 5-formamido-1-(5-phospho-D-ribosyl)imidazole-4-carboxamide
Step 1 of 1: IMP cyclohydrolase (EC 3.5.4.10); phosphoribosylaminoimidazolecarboxamide formyltransferase (EC 2.1.2.3). Genes: purH (D7V21_02850, A0A3A8F3T7)
  IMP + H2O = 5-formamido-1-(5-phospho-D-ribosyl)imidazole-4-carboxamide [RHEA:18445]
  (6R)-10-formyltetrahydrofolate + 5-amino-1-(5-phospho-beta-D-ribosyl)imidazole-4-carboxamide = 5-formamido-1-(5-phospho-D-ribosyl)imidazole-4-carboxamide + (6S)-5,6,7,8-tetrahydrofolate [RHEA:22192]

Sub-pathway: N(1)-(5-phospho-D-ribosyl)glycinamide from 5-phospho-alpha-D-ribose 1-diphosphate
Step 1 of 2: amidophosphoribosyltransferase (EC 2.4.2.14). Genes: purF (D7V21_10910, A0A3A8ERU4)
  5-phospho-beta-D-ribosylamine + L-glutamate + diphosphate = 5-phospho-alpha-D-ribose 1-diphosphate + L-glutamine + H2O [RHEA:14905]
Step 2 of 2: phosphoribosylamine--glycine ligase (EC 6.3.4.13). Genes: purD (D7V21_02845, A0A3A8EYJ5)
  5-phospho-beta-D-ribosylamine + glycine + ATP = N(1)-(5-phospho-beta-D-ribosyl)glycinamide + ADP + phosphate + H(+) [RHEA:17453]

Sub-pathway: N(2)-formyl-N(1)-(5-phospho-D-ribosyl)glycinamide from N(1)-(5-phospho-D-ribosyl)glycinamide (10-formyl THF route)
Step 1 of 1: phosphoribosylglycinamide formyltransferase 1 (EC 2.1.2.2). Genes: purN (D7V21_13430, A0A3A8E9J2)
  N(1)-(5-phospho-beta-D-ribosyl)glycinamide + (6R)-10-formyltetrahydrofolate = N(2)-formyl-N(1)-(5-phospho-beta-D-ribosyl)glycinamide + (6S)-5,6,7,8-tetrahydrofolate + H(+) [RHEA:15053]

Sub-pathway: N(2)-formyl-N(1)-(5-phospho-D-ribosyl)glycinamide from N(1)-(5-phospho-D-ribosyl)glycinamide (formate route)
Step 1 of 1: phosphoribosylglycinamide formyltransferase 2 (EC 6.3.1.21). Genes: purT (D7V21_02330, A0A3A8EYB5)
  N(1)-(5-phospho-beta-D-ribosyl)glycinamide + formate + ATP = N(2)-formyl-N(1)-(5-phospho-beta-D-ribosyl)glycinamide + ADP + phosphate + H(+) [RHEA:24829]

Sub-pathway: 5-amino-1-(5-phospho-D-ribosyl)imidazole from N(2)-formyl-N(1)-(5-phospho-D-ribosyl)glycinamide
Step 1 of 2: phosphoribosylformylglycinamidine synthase (EC 6.3.5.3). Genes: purL (D7V21_02095, A0A3A8EQC6)
  N(2)-formyl-N(1)-(5-phospho-beta-D-ribosyl)glycinamide + L-glutamine + ATP + H2O = 2-formamido-N(1)-(5-O-phospho-beta-D-ribosyl)acetamidine + L-glutamate + ADP + phosphate + H(+) [RHEA:17129]
Step 2 of 2: phosphoribosylformylglycinamidine cyclo-ligase (EC 6.3.3.1). Genes: purM (D7V21_13435, A0A3A8ETD9)
  2-formamido-N(1)-(5-O-phospho-beta-D-ribosyl)acetamidine + ATP = 5-amino-1-(5-phospho-beta-D-ribosyl)imidazole + ADP + phosphate + H(+) [RHEA:23032]

Sub-pathway: 5-amino-1-(5-phospho-D-ribosyl)imidazole-4-carboxylate from 5-amino-1-(5-phospho-D-ribosyl)imidazole (N5-CAIR route)
Step 1 of 2: 5-(carboxyamino)imidazole ribonucleotide synthase (EC 6.3.4.18). Genes: purK (D7V21_14405, A0A3A8E8B0)
  5-amino-1-(5-phospho-beta-D-ribosyl)imidazole + hydrogencarbonate + ATP = 5-carboxyamino-1-(5-phospho-D-ribosyl)imidazole + ADP + phosphate + 2 H(+) [RHEA:19317]
Step 2 of 2: 5-(carboxyamino)imidazole ribonucleotide mutase (EC 5.4.99.18). Genes: purE (D7V21_14400, A0A3A8EQV1)
  5-carboxyamino-1-(5-phospho-D-ribosyl)imidazole + H(+) = 5-amino-1-(5-phospho-D-ribosyl)imidazole-4-carboxylate [RHEA:13193]

Sub-pathway: 5-amino-1-(5-phospho-D-ribosyl)imidazole-4-carboxamide from 5-amino-1-(5-phospho-D-ribosyl)imidazole-4-carboxylate
Step 1 of 2: phosphoribosylaminoimidazolesuccinocarboxamide synthase (EC 6.3.2.6). Genes: purC (D7V21_07670, A0A3A8EJE9)
  5-amino-1-(5-phospho-D-ribosyl)imidazole-4-carboxylate + L-aspartate + ATP = (2S)-2-[5-amino-1-(5-phospho-beta-D-ribosyl)imidazole-4-carboxamido]succinate + ADP + phosphate + 2 H(+) [RHEA:22628]
Step 2 of 2: adenylosuccinate lyase (EC 4.3.2.2). Genes: D7V21_06060 (A0A3A8EXW5)
  (2S)-2-[5-amino-1-(5-phospho-beta-D-ribosyl)imidazole-4-carboxamido]succinate = 5-amino-1-(5-phospho-beta-D-ribosyl)imidazole-4-carboxamide + fumarate [RHEA:23920]
  N(6)-(1,2-dicarboxyethyl)-AMP = fumarate + AMP [RHEA:16853]

Sub-pathway: formate from 10-formyl-5,6,7,8-tetrahydrofolate
Step 1 of 1: formyltetrahydrofolate deformylase (EC 3.5.1.10). Genes: purU (D7V21_06565, A0A3A8EJX4)
  (6R)-10-formyltetrahydrofolate + H2O = (6S)-5,6,7,8-tetrahydrofolate + formate + H(+) [RHEA:19833]

Pathway: IMP biosynthesis via de novo pathway (purine metabolism) in Acinetobacter guerrae.
